Organism: Azotobacter chroococcum NCIMB 8003. Proteins placed by automatic annotation (unreviewed entries).

Sub-pathway: CMP-3-deoxy-D-manno-octulosonate from 3-deoxy-D-manno-octulosonate and CTP
Step 1 of 1: 3-deoxy-manno-octulosonate cytidylyltransferase (EC 2.7.7.38). Genes: kdsB (Achr_28060, A0A0C4WIP6)
  3-deoxy-alpha-D-manno-oct-2-ulosonate + CTP = CMP-3-deoxy-beta-D-manno-octulosonate + diphosphate [RHEA:23448]

Pathway: CMP-3-deoxy-D-manno-octulosonate biosynthesis (nucleotide-sugar biosynthesis) in Azotobacter chroococcum NCIMB 8003.
